Vitamin B6 metabolism - Streptomyces tubercidicus
KEGG pathway stud00750
Organism: Streptomyces tubercidicus (Prokaryotes > Bacteria > Actinomycetota > Streptomyces)
Projected from a reference pathway through KEGG orthologs, so not all of it need apply to this organism.
Class: Metabolism > Metabolism of cofactors and vitamins

## Reactions
- 2-Oxo-3-hydroxy-4-phosphobutanoate <=> O-Phospho-4-hydroxy-L-threonine. O-Phospho-4-hydroxy-L-threonine + 2-Oxoglutarate <=> 2-Oxo-3-hydroxy-4-phosphobutanoate + L-Glutamate (R05085, EC 2.6.1.52). Catalysed by phosphoserine aminotransferase: serC (STRTU_002785).
- Pyridoxine phosphate => Pyridoxal phosphate. Pyridoxine phosphate + Oxygen <=> Hydrogen peroxide + Pyridoxal phosphate (R00278, EC 1.4.3.5). Catalysed by pyridoxamine 5'-phosphate oxidase: pdxH (STRTU_002751), STRTU_004076.
- D-Ribose 5-phosphate + D-Glyceraldehyde 3-phosphate + L-Glutamine => Pyridoxal phosphate. D-Ribose 5-phosphate + D-Glyceraldehyde 3-phosphate + L-Glutamine <=> Pyridoxal phosphate + L-Glutamate + 3 H2O + Orthophosphate (R10089, EC 4.3.3.6). Catalysed by pyridoxal 5'-phosphate synthase pdxS subunit: pdxS (STRTU_005917); pyridoxal 5'-phosphate synthase pdxT subunit: pdxT (STRTU_005918).
- O-Phospho-4-hydroxy-L-threonine => 4-Hydroxy-L-threonine. O-Phospho-4-hydroxy-L-threonine + H2O <=> 4-Hydroxy-L-threonine + Orthophosphate (R05086, EC 4.2.3.1). Catalysed by threonine synthase: thrC (STRTU_002194), thrC (STRTU_002834).
- Pyridoxine <=> Pyridoxal. Pyridoxine + NADP+ <=> Pyridoxal + NADPH + H+ (R01708, EC 1.1.1.65). Catalysed by pyridoxine 4-dehydrogenase: STRTU_000955, STRTU_004876.
- Pyridoxine <=> Pyridoxal. Pyridoxine + Oxygen <=> Pyridoxal + Hydrogen peroxide (R01711, EC 1.4.3.5). Catalysed by pyridoxamine 5'-phosphate oxidase: pdxH, STRTU_004076.
- Pyridoxamine phosphate => Pyridoxal phosphate. Pyridoxamine phosphate + H2O + Oxygen <=> Pyridoxal phosphate + Ammonia + Hydrogen peroxide (R00277, EC 1.4.3.5). Catalysed by pyridoxamine 5'-phosphate oxidase: pdxH, STRTU_004076.
- Pyridoxamine <=> Pyridoxal. Pyridoxamine + H2O + Oxygen <=> Pyridoxal + Ammonia + Hydrogen peroxide (R01710, EC 1.4.3.5). Catalysed by pyridoxamine 5'-phosphate oxidase: pdxH, STRTU_004076.

## Compounds on the reference map, across all species
Pyridoxal phosphate; L-Glutamine; D-Ribose 5-phosphate; D-Glyceraldehyde 3-phosphate; Succinate semialdehyde; Pyridoxal; Glycolaldehyde; D-Erythrose 4-phosphate; Pyridoxine; Pyridoxamine; Pyridoxine phosphate; Pyridoxamine phosphate; 4-Pyridoxate; 4-Pyridoxolactone; 2-(Acetamidomethylene)succinate; 3-Hydroxy-2-methylpyridine-5-carboxylate; 4-Phospho-D-erythronate; 2-(Hydroxymethyl)-4-oxobutanoate; 3-Hydroxy-2-methylpyridine-4,5-dicarboxylate; 2-(Hydroxymethyl)-3-(acetamidomethylene)succinate; 3-Hydroxy-4-hydroxymethyl-2-methylpyridine-5-carboxylate; 2-Methyl-3-hydroxy-5-formylpyridine-4-carboxylate; Isopyridoxal; 5-Pyridoxolactone; 2-Oxo-3-hydroxy-4-phosphobutanoate; O-Phospho-4-hydroxy-L-threonine; 4-Hydroxy-L-threonine; 2-Amino-3-oxo-4-phosphonooxybutyrate; 3-Amino-2-oxopropyl phosphate

## Modules complete in this genome
- Pyridoxal phosphate biosynthesis, R5P + glyceraldehyde-3P + glutamine => pyridoxal-P (M00916)

## Related pathways
- Glycolysis / Gluconeogenesis; Pentose phosphate pathway; Glyoxylate and dicarboxylate metabolism; Butanoate metabolism; Thiamine metabolism
